Organism: Homo sapiens

Components:
1. TBX18 (T-box transcription factor TBX18, UniProt O95935)
2. INKA2 (PAK4-inhibitor INKA2, UniProt Q9NTI7)
3. TBX20 (T-box transcription factor TBX20, UniProt Q9UMR3)

hu.MAP: huMAP3_13883.1
Evidence: machine learning method evidence used in automatic assertion (ECO:0008004)

Complex: Predicted complex INKA2-TBX18-TBX20
Complex Portal accession: CPX-16930